Enzyme: Mnat1
Organism: Rattus norvegicus (translated from human by orthology)
Modification: phosphorylation

Substrates and sites (the sources may list a subunit or partner of the modifying enzyme):
1. Cdk12: Thr889 [SIGNOR; PMID 24662513]; Thr894 [SIGNOR; PMID 24662513]
2. Cdk2: Thr160 [SIGNOR; PMID 10085115]
3. Esr1: Ser123 [SIGNOR; PMID 10949034]
4. Nr5a1: Ser203 [SIGNOR; PMID 17901130]
5. Polr2a: Ser1619 [SIGNOR; PMID 14662762, 24746699]; Ser1864 [SIGNOR; PMID 14662762, 24746699]; Ser1882 [SIGNOR; PMID 14662762, 24746699]; Ser1913 [SIGNOR; PMID 14662762, 24746699]; Ser1920 [SIGNOR; PMID 14662762, 24746699]; Ser1927 [SIGNOR; PMID 14662762, 24746699]; Ser1934 [SIGNOR; PMID 14662762, 24746699]
6. Tp53: Ser376 [SIGNOR; PMID 9315650]